Selenocompound metabolism - Chitinophaga pinensis
KEGG pathway cpi00450
Organism: Chitinophaga pinensis (Prokaryotes > Bacteria > Bacteroidota > Chitinophaga)
Derived from the reference map by orthology, which does not show that the pathway is active here.
Class: Metabolism > Metabolism of other amino acids

[Reactions]
L-Selenocysteine => L-Alanine + Hydrogen selenide. L-Selenocysteine + Reduced acceptor <=> Hydrogen selenide + L-Alanine + Acceptor (R03599, EC 4.4.1.16). Catalysed by cysteine desulfurase / selenocysteine lyase: Cpin_3352, Cpin_5682.
L-Seryl-tRNA(Sec) + Selenophosphoric acid => L-Selenocysteinyl-tRNA(Sec). L-Seryl-tRNA(Sec) + Selenophosphoric acid <=> L-Selenocysteinyl-tRNA(Sec) + Orthophosphate (R08219, EC 2.9.1.1). Catalysed by L-seryl-tRNA(Ser) seleniumtransferase: Cpin_6463.
Selenate => Adenylyl selenate. ATP + Selenate <=> Diphosphate + Adenylyl selenate (R04929, EC 2.7.7.4). Catalysed by sulfate adenylyltransferase subunit 1: Cpin_2024; sulfate adenylyltransferase subunit 2: Cpin_2025.
L-Selenocystathionine => Selenohomocysteine. L-Selenocystathionine + H2O <=> Selenohomocysteine + Ammonia + Pyruvate (R04941, EC 4.4.1.13). Catalysed by cysteine-S-conjugate beta-lyase: Cpin_3986.
Selenohomocysteine => L-Selenomethionine. Selenohomocysteine + 5-Methyltetrahydropteroyltri-L-glutamate <=> L-Selenomethionine + Tetrahydropteroyltri-L-glutamate (R09365, EC 2.1.1.13, 2.1.1.14). Catalysed by 5-methyltetrahydrofolate--homocysteine methyltransferase: Cpin_0891, Cpin_0892; 5-methyltetrahydropteroyltriglutamate--homocysteine methyltransferase: Cpin_6481.
L-Selenomethionine => Selenomethionyl-tRNA(Met). ATP + L-Selenomethionine + tRNA(Met) <=> AMP + Diphosphate + Selenomethionyl-tRNA(Met) (R04773, EC 6.1.1.10). Catalysed by methionyl-tRNA synthetase: Cpin_7066.
Selenite => Hydrogen selenide. Hydrogen selenide + 3 NADP+ + 3 H2O <=> Selenite + 3 NADPH + 5 H+ (R03596, EC 1.8.1.9). Catalysed by thioredoxin reductase (NADPH): Cpin_1342, Cpin_6236, Cpin_7121.
Methylselenic acid => Methaneselenol. 2 NADPH + 2 H+ + Methylselenic acid <=> 2 NADP+ + 2 H2O + Methaneselenol (R09372, EC 1.8.1.9). Catalysed by thioredoxin reductase (NADPH): Cpin_1342, Cpin_6236, Cpin_7121.
